Organism: Arabidopsis thaliana
Source: MapMan bin assignment (MapMan store resource 532)

Genes assigned to this bin (1):
- ATP3 (gamma subunit of Mt ATP synthase)

MapMan bin: Cellular respiration > oxidative phosphorylation > ATP synthase complex > peripheral MF1 subcomplex > subunit gamma
Identifier: 2.4.6.2.3
Parent bin: Cellular respiration > oxidative phosphorylation > ATP synthase complex > peripheral MF1 subcomplex
